EMBL GEMs Flavobacterium indicum GPTSA100 9 DSM 17447: Fatty Acid Degradation
Organism: Flavobacterium indicum GPTSA100 9 DSM 17447
3 reactions and 5 genes.
The model file names no subsystems; reactions are grouped by the subsystem or pathway that their identifiers have in BiGG, VMH, KEGG or MetaCyc, so a group may be only a fragment of its pathway.

1. Acyl-CoA dehydrogenase (butanoyl-CoA), EC 1.3.99.2
   Crotonoyl-CoA + H+ + NADH => Butanoyl-CoA + NAD+  (cytosol)
   Genes: WP_014387760.1 or WP_014387924.1 or WP_014389203.1

2. Acyl-CoA dehydrogenase (hexanoyl-CoA), EC 1.3.1.44
   H+ + Trans-Hex-2-enoyl-CoA + NADH => Hexanoyl-CoA (n-C6:0CoA) + NAD+  (cytosol)
   Genes: WP_014387760.1

3. Fatty acid  CoA ligase  tetradecanoate
   ATP + CoA + Tetradecanoate (n-C14:0) => AMP + Diphosphate + Tetradecanoyl-CoA (n-C14:0CoA)  (cytosol)
   Genes: WP_014387928.1 or WP_014388841.1